Organism: Chenopodium quinoa
Source: MapMan bin assignment (PLAZA 5.0)

Genes assigned to this bin (4):
AUR62002624, AUR62024414, LOC110707253, AUR62030040

MapMan bin: Nucleotide metabolism > purines > phosphotransfers > guanylate kinase
Identifier: 6.1.4.2
Parent bin: Nucleotide metabolism > purines > phosphotransfers
